Organism: Lupinus albus
Source: MapMan bin assignment (PLAZA 5.0)

Coupled receptor (3):
Lalb_Chr23g0268021 Lalb_Chr23g0268011 Lalb_Chr24g0393681

Heterotrimeric complex (22):
Lalb_Chr07g0181211, Lalb_Chr08g0243661, Lalb_Chr00c44g0412631, Lalb_Chr24g0398231, Lalb_Chr23g0268001, Lalb_Chr09g0322881, Lalb_Chr22g0353601, Lalb_Chr00c44g0412641, Lalb_Chr22g0353591, Lalb_Chr05g0226941, Lalb_Chr04g0263591, Lalb_Chr14g0370541, Lalb_Chr05g0213101, Lalb_Chr11g0074261, Lalb_Chr03g0025731, Lalb_Chr19g0127861, Lalb_Chr03g0025951, Lalb_Chr13g0299401, Lalb_Chr08g0244751, Lalb_Chr06g0162741, Lalb_Chr09g0325371, Lalb_Chr08g0246621

Regulator (1):
Lalb_Chr23g0277791

MapMan bin: Multi-process regulation > G-protein-dependent signalling
Identifier: 27.9
Parent bin: Multi-process regulation
Child terms with annotated genes: Multi-process regulation > G-protein-dependent signalling > G-protein coupled receptor (GPCR) (3); Multi-process regulation > G-protein-dependent signalling > heterotrimeric G-protein complex (22); Multi-process regulation > G-protein-dependent signalling > G-protein signalling regulator (RGS1) (1)
